Glutathione metabolism in Oricola thermophila

Class: Sulfur metabolism. Proteins placed by automatic annotation (unreviewed entries).

Member: glutathione gamma-glutamate hydrolase (EC 3.4.19.13); gamma-glutamyltransferase (EC 2.3.2.2). Genes: ggt (HTY61_03080, A0A6N1VD58)
  an S-substituted glutathione + H2O = an S-substituted L-cysteinylglycine + L-glutamate [RHEA:59468]
  an N-terminal (5-L-glutamyl)-[peptide] + an alpha-amino acid = 5-L-glutamyl amino acid + an N-terminal L-alpha-aminoacyl-[peptide] [RHEA:23904]
  glutathione + H2O = L-cysteinylglycine + L-glutamate [RHEA:28807]
